EMBL GEMs Thermoanaerobacter cellulolyticus NA10: Cell Envelope Biosynthesis
Organism: Thermoanaerobacter cellulolyticus NA10
120 reactions and 28 genes.
The model file names no subsystems; reactions are grouped by the subsystem or pathway that their identifiers have in BiGG, VMH, KEGG or MetaCyc, so a group may be only a fragment of its pathway.

1. 3-oxoacyl-[acyl-carrier-protein] reductase (n-C4:0) (3OAR40), EC 1.1.1.100
   Acetoacetyl-ACP + H+ + NADPH ⇌ (3R)-3-Hydroxyacyl-[acyl-carrier protein] + NADP+  (cytosol)
   Genes: WP_045165828.1

2. 3-hydroxyacyl-[acyl-carrier-protein] dehydratase (n-C4:0) (3HAD40), EC 4.2.1.58
   (3R)-3-Hydroxyacyl-[acyl-carrier protein] → But-2-enoyl-[acyl-carrier protein] + H2O  (cytosol)
   Genes: WP_045165199.1

3. Enoyl-[acyl-carrier-protein] reductase (NADPH) (n-C4:0) (EAR40y), EC 2.3.1.86
   But-2-enoyl-[acyl-carrier protein] + H+ + NADPH → Butyryl-ACP (n-C4:0ACP) + NADP+  (cytosol)

4. 3-oxoacyl-[acyl-carrier-protein] synthase (n-C6:0) (3OAS60), EC 2.3.1.86
   Butyryl-ACP (n-C4:0ACP) + H+ + Malonyl-[acyl-carrier protein] → 3-Oxohexanoyl-[acyl-carrier protein] + Acyl carrier protein + CO2  (cytosol)
   Genes: WP_045165826.1 or WP_045165830.1

5. 3-oxoacyl-[acyl-carrier-protein] reductase (n-C6:0) (3OAR60), EC 2.3.1.86
   3-Oxohexanoyl-[acyl-carrier protein] + H+ + NADPH ⇌ (R)-3-Hydroxyhexanoyl-[acyl-carrier protein] + NADP+  (cytosol)
   Genes: WP_045165828.1

6. 3-hydroxyacyl-[acyl-carrier-protein] dehydratase (n-C6:0) (3HAD60), EC 4.2.1.59
   (R)-3-Hydroxyhexanoyl-[acyl-carrier protein] → H2O + Trans-Hex-2-enoyl-[acyl-carrier protein]  (cytosol)
   Genes: WP_045165199.1

7. Enoyl-[acyl-carrier-protein] reductase (NADH) (n-C6:0) (EAR60x), EC 2.3.1.-
   H+ + NADH + Trans-Hex-2-enoyl-[acyl-carrier protein] → Hexanoyl-ACP (n-C6:0ACP) + NAD+  (cytosol)

8. 3-oxoacyl-[acyl-carrier-protein] synthase (n-C8:0) (3OAS80), EC 2.3.1.86
   H+ + Hexanoyl-ACP (n-C6:0ACP) + Malonyl-[acyl-carrier protein] → 3-Oxooctanoyl-[acyl-carrier protein] + Acyl carrier protein + CO2  (cytosol)
   Genes: WP_045165826.1 or WP_045165830.1

9. 3-oxoacyl-[acyl-carrier-protein] reductase (n-C8:0) (3OAR80), EC 2.3.1.86
   3-Oxooctanoyl-[acyl-carrier protein] + H+ + NADPH ⇌ (R)-3-Hydroxyoctanoyl-[acyl-carrier protein] + NADP+  (cytosol)
   Genes: WP_045165828.1

10. 3-hydroxyacyl-[acyl-carrier-protein] dehydratase (n-C8:0) (3HAD80), EC 4.2.1.59
   (R)-3-Hydroxyoctanoyl-[acyl-carrier protein] → H2O + Trans-Oct-2-enoyl-[acyl-carrier protein]  (cytosol)
   Genes: WP_045165199.1

11. Enoyl-[acyl-carrier-protein] reductase (NADPH) (n-C8:0) (EAR80y), EC 2.3.1.86
   H+ + NADPH + Trans-Oct-2-enoyl-[acyl-carrier protein] → NADP+ + Octanoyl-ACP (n-C8:0ACP)  (cytosol)

12. 3-oxoacyl-[acyl-carrier-protein] synthase (n-C10:0) (3OAS100), EC 2.3.1.86
   H+ + Malonyl-[acyl-carrier protein] + Octanoyl-ACP (n-C8:0ACP) → 3-Oxodecanoyl-[acyl-carrier protein] + Acyl carrier protein + CO2  (cytosol)
   Genes: WP_045165826.1 or WP_045165830.1

13. 3-oxoacyl-[acyl-carrier-protein] reductase (n-C10:0) (3OAR100), EC 2.3.1.86
   3-Oxodecanoyl-[acyl-carrier protein] + H+ + NADPH ⇌ (R)-3-Hydroxydecanoyl-[acyl-carrier protein] + NADP+  (cytosol)
   Genes: WP_045165828.1

14. 3-hydroxyacyl-[acyl-carrier-protein] dehydratase (n-C10:0) (3HAD100), EC 4.2.1.59
   (R)-3-Hydroxydecanoyl-[acyl-carrier protein] → H2O + Trans-Dec-2-enoyl-[acyl-carrier protein]  (cytosol)
   Genes: WP_045165199.1

15. Enoyl-[acyl-carrier-protein] reductase (NADPH) (n-C10:0) (EAR100y), EC 2.3.1.86
   H+ + NADPH + Trans-Dec-2-enoyl-[acyl-carrier protein] → Decanoyl-ACP (n-C10:0ACP) + NADP+  (cytosol)

16. 3-oxoacyl-[acyl-carrier-protein] synthase (n-C12:0) (3OAS120), EC 2.3.1.86
   Decanoyl-ACP (n-C10:0ACP) + H+ + Malonyl-[acyl-carrier protein] → 3-Oxododecanoyl-[acyl-carrier protein] + Acyl carrier protein + CO2  (cytosol)
   Genes: WP_045165826.1 or WP_045165830.1

17. 3-oxoacyl-[acyl-carrier-protein] reductase (n-C12:0) (3OAR120), EC 2.3.1.86
   3-Oxododecanoyl-[acyl-carrier protein] + H+ + NADPH ⇌ (R)-3-Hydroxydodecanoyl-[acyl-carrier protein] + NADP+  (cytosol)
   Genes: WP_045165828.1

18. 3-hydroxyacyl-[acyl-carrier-protein] dehydratase (n-C12:0) (3HAD120), EC 4.2.1.59
   (R)-3-Hydroxydodecanoyl-[acyl-carrier protein] → H2O + Trans-Dodec-2-enoyl-[acyl-carrier protein]  (cytosol)
   Genes: WP_045165199.1

19. Enoyl-[acyl-carrier-protein] reductase (NADPH) (n-C12:0) (EAR120y), EC 2.3.1.86
   H+ + NADPH + Trans-Dodec-2-enoyl-[acyl-carrier protein] → Dodecanoyl-ACP (n-C12:0ACP) + NADP+  (cytosol)

20. 3-oxoacyl-[acyl-carrier-protein] synthase (n-C14:0) (3OAS140), EC 2.3.1.86
   Dodecanoyl-ACP (n-C12:0ACP) + H+ + Malonyl-[acyl-carrier protein] → 3-Oxotetradecanoyl-[acyl-carrier protein] + Acyl carrier protein + CO2  (cytosol)
   Genes: WP_045165826.1 or WP_045165830.1

21. 3-oxoacyl-[acyl-carrier-protein] reductase (n-C14:0) (3OAR140), EC 2.3.1.86
   3-Oxotetradecanoyl-[acyl-carrier protein] + H+ + NADPH ⇌ (R)-3-Hydroxytetradecanoyl-[acyl-carrier protein] + NADP+  (cytosol)
   Genes: WP_045165828.1

22. 3-hydroxyacyl-[acyl-carrier-protein] dehydratase (n-C14:0) (3HAD140), EC 4.2.1.59
   (R)-3-Hydroxytetradecanoyl-[acyl-carrier protein] → H2O + Trans-Tetradec-2-enoyl-[acyl-carrier protein]  (cytosol)
   Genes: WP_045165199.1

23. Enoyl-[acyl-carrier-protein] reductase (NADH) (n-C14:0) (EAR140x), EC 2.3.1.-
   H+ + NADH + Trans-Tetradec-2-enoyl-[acyl-carrier protein] → Myristoyl-ACP (n-C14:0ACP) + NAD+  (cytosol)

24. 3-oxoacyl-[acyl-carrier-protein] synthase (n-C16:0) (3OAS160), EC 2.3.1.86
   H+ + Malonyl-[acyl-carrier protein] + Myristoyl-ACP (n-C14:0ACP) → 3-Oxohexadecanoyl-[acyl-carrier protein] + Acyl carrier protein + CO2  (cytosol)
   Genes: WP_045165826.1 or WP_045165830.1

25. 3-oxoacyl-[acyl-carrier-protein] reductase (n-C16:0) (3OAR160), EC 2.3.1.86
   3-Oxohexadecanoyl-[acyl-carrier protein] + H+ + NADPH ⇌ R-3-hydroxypalmitoyl-[acyl-carrier protein] + NADP+  (cytosol)
   Genes: WP_045165828.1

26. 3-hydroxyacyl-[acyl-carrier-protein] dehydratase (n-C16:0) (3HAD160), EC 4.2.1.59
   R-3-hydroxypalmitoyl-[acyl-carrier protein] → H2O + Trans-Hexadec-2-enoyl-[acyl-carrier protein]  (cytosol)
   Genes: WP_045165199.1

27. Enoyl-[acyl-carrier-protein] reductase (NADPH) (n-C16:0) (EAR160y), EC 1.3.1.10
   H+ + NADPH + Trans-Hexadec-2-enoyl-[acyl-carrier protein] → NADP+ + Palmitoyl-ACP (n-C16:0ACP)  (cytosol)

28. 3-oxoacyl-[acyl-carrier-protein] synthase (n-C18:0) (3OAS180), EC 2.3.1.41
   H+ + Malonyl-[acyl-carrier protein] + Palmitoyl-ACP (n-C16:0ACP) → 3-Oxooctadecanoyl-[acyl-carrier protein] + Acyl carrier protein + CO2  (cytosol)
   Genes: WP_045165826.1 or WP_045165830.1

29. 3-oxoacyl-[acyl-carrier-protein] reductase (n-C18:0) (3OAR180), EC 1.1.1.100
   3-Oxooctadecanoyl-[acyl-carrier protein] + H+ + NADPH ⇌ (R)-3-Hydroxyoctadecanoyl-[acyl-carrier protein] + NADP+  (cytosol)
   Genes: WP_045165828.1

30. 3-hydroxyacyl-[acyl-carrier-protein] dehydratase (n-C18:0) (3HAD180), EC 4.2.1.61
   (R)-3-Hydroxyoctadecanoyl-[acyl-carrier protein] → H2O + Trans-octadec-2-enoyl-[acyl-carrier protein]  (cytosol)
   Genes: WP_045165199.1

31. Enoyl-[acyl-carrier-protein] reductase (NADH) (n-C18:0) (EAR180x), EC 1.3.1.9
   H+ + NADH + Trans-octadec-2-enoyl-[acyl-carrier protein] → NAD+ + Octadecanoyl-ACP (n-C18:0ACP)  (cytosol)

32. Acyl-[acyl-carrier-protein] synthetase (n-C14:0) (AACPS1), EC 6.2.1.20
   Acyl carrier protein + ATP + Tetradecanoate (n-C14:0) → AMP + Myristoyl-ACP (n-C14:0ACP) + Diphosphate  (cytosol)

33. Acyl-[acyl-carrier-protein] synthetase  (n-C16:0) (AACPS3), EC 6.2.1.20
   Acyl carrier protein + ATP + Hexadecanoate (n-C16:0) → AMP + Palmitoyl-ACP (n-C16:0ACP) + Diphosphate  (cytosol)

34. Acyl-[acyl-carrier-protein] synthetase  (n-C16:1) (AACPS4)
   Acyl carrier protein + ATP + Hexadecenoate (n-C16:1) → AMP + Cis-hexadec-9-enoyl-[acyl-carrier protein] (n-C16:1) + Diphosphate  (cytosol)

35. 3-oxoacyl-[acyl-carrier-protein] synthase (n-C18:1) (3OAS181), EC 2.3.1.179
   H+ + Cis-hexadec-9-enoyl-[acyl-carrier protein] (n-C16:1) + Malonyl-[acyl-carrier protein] → 3-oxo-cis-vacc-11-enoyl-[acyl-carrier protein] + Acyl carrier protein + CO2  (cytosol)
   Genes: WP_045165826.1 or WP_045165830.1

36. 3-oxoacyl-[acyl-carrier-protein] reductase (n-C18:1) (3OAR181), EC 1.1.1.100
   3-oxo-cis-vacc-11-enoyl-[acyl-carrier protein] + H+ + NADPH → (R)-3-hydroxy-cis-vacc-11-enoyl-[acyl-carrier protein] + NADP+  (cytosol)
   Genes: WP_045165828.1

37. 3-hydroxyacyl-[acyl-carrier-protein] dehydratase (n-C18:1) (3HAD181), EC 4.2.1.61
   (R)-3-hydroxy-cis-vacc-11-enoyl-[acyl-carrier protein] → H2O + Trans-3-cis-11-vacceoyl-[acyl-carrier protein]  (cytosol)
   Genes: WP_045165199.1

38. Enoyl-[acyl-carrier-protein] reductase (NADPH) (n-C18:1) (EAR181y), EC 1.3.1.10
   H+ + NADPH + Trans-3-cis-11-vacceoyl-[acyl-carrier protein] → NADP+ + Cis-octadec-11-enoyl-[acyl-carrier protein] (n-C18:1)  (cytosol)

39. Acyl-[acyl-carrier-protein] synthetase  (n-C18:1) (AACPS5)
   Acyl carrier protein + ATP + Octadecenoate (n-C18:1) → AMP + Cis-octadec-11-enoyl-[acyl-carrier protein] (n-C18:1) + Diphosphate  (cytosol)

40. Acyl-[acyl-carrier-protein] synthetase  (n-C18:0) (AACPS6), EC 6.2.1.20
   Acyl carrier protein + ATP + Octadecanoate (n-C18:0) → AMP + Octadecanoyl-ACP (n-C18:0ACP) + Diphosphate  (cytosol)

41. Acyl-[acyl-carrier-protein] synthetase  (n-C12:0) (AACPS7), EC 6.2.1.
   Acyl carrier protein + ATP + Dodecanoate (n-C12:0) → AMP + Dodecanoyl-ACP (n-C12:0ACP) + Diphosphate  (cytosol)

42. Acyl-[acyl-carrier-protein] synthetase  (n-C10:0) (AACPS8), EC 6.2.1.20
   Acyl carrier protein + ATP + Decanoate (n-C10:0) → AMP + Decanoyl-ACP (n-C10:0ACP) + Diphosphate  (cytosol)

43. Acyl-[acyl-carrier-protein] synthetase  (n-C8:0) (AACPS9), EC 6.2.1.
   Acyl carrier protein + ATP + Octanoate (n-C8:0) → AMP + Octanoyl-ACP (n-C8:0ACP) + Diphosphate  (cytosol)

44. Trans-2-decenoyl-ACP isomerase (T2DECAI)
   Trans-Dec-2-enoyl-[acyl-carrier protein] ⇌ Cis-dec-3-enoyl-[acyl-carrier protein] (n-C10:1)  (cytosol)

45. 3-oxoacyl-[acyl-carrier-protein] synthase (n-C12:1) (3OAS121), EC 2.3.1.41
   Cis-dec-3-enoyl-[acyl-carrier protein] (n-C10:1) + H+ + Malonyl-[acyl-carrier protein] → 3-oxo-cis-dodec-5-enoyl-[acyl-carrier protein] + Acyl carrier protein + CO2  (cytosol)
   Genes: WP_045165826.1 or WP_045165830.1

46. 3-oxoacyl-[acyl-carrier-protein] reductase (n-C12:1) (3OAR121), EC 1.1.1.100
   3-oxo-cis-dodec-5-enoyl-[acyl-carrier protein] + H+ + NADPH → (R)-3-hydroxy-cis-dodec-5-enoyl-[acyl-carrier protein] + NADP+  (cytosol)
   Genes: WP_045165828.1

47. 3-hydroxyacyl-[acyl-carrier-protein] dehydratase (n-C12:1) (3HAD121), EC 4.2.1.61
   (R)-3-hydroxy-cis-dodec-5-enoyl-[acyl-carrier protein] → H2O + Trans-3-cis-5-dodecenoyl-[acyl-carrier protein]  (cytosol)
   Genes: WP_045165199.1

48. Enoyl-[acyl-carrier-protein] reductase (NADPH) (n-C12:1) (EAR121y), EC 1.3.1.10
   H+ + NADPH + Trans-3-cis-5-dodecenoyl-[acyl-carrier protein] → Cis-dodec-5-enoyl-[acyl-carrier protein] (n-C12:1) + NADP+  (cytosol)

49. 3-oxoacyl-[acyl-carrier-protein] synthase (n-C14:1) (3OAS141), EC 2.3.1.41
   Cis-dodec-5-enoyl-[acyl-carrier protein] (n-C12:1) + H+ + Malonyl-[acyl-carrier protein] → 3-oxo-cis-myristol-7-eoyl-[acyl-carrier protein] + Acyl carrier protein + CO2  (cytosol)
   Genes: WP_045165826.1 or WP_045165830.1

50. 3-oxoacyl-[acyl-carrier-protein] reductase (n-C14:1) (3OAR141), EC 1.1.1.100
   3-oxo-cis-myristol-7-eoyl-[acyl-carrier protein] + H+ + NADPH → (R)-3-hydroxy-cis-myristol-7-eoyl-[acyl-carrier protein] + NADP+  (cytosol)
   Genes: WP_045165828.1

51. 3-hydroxyacyl-[acyl-carrier-protein] dehydratase (n-C14:1) (3HAD141), EC 4.2.1.61
   (R)-3-hydroxy-cis-myristol-7-eoyl-[acyl-carrier protein] → H2O + Trans-3-cis-7-myristoleoyl-[acyl-carrier protein]  (cytosol)
   Genes: WP_045165199.1

52. Enoyl-[acyl-carrier-protein] reductase (NADPH) (n-C14:1) (EAR141y), EC 1.3.1.10
   H+ + NADPH + Trans-3-cis-7-myristoleoyl-[acyl-carrier protein] → NADP+ + Cis-tetradec-7-enoyl-[acyl-carrier protein] (n-C14:1)  (cytosol)

53. 3-oxoacyl-[acyl-carrier-protein] synthase (n-C16:1) (3OAS161), EC 2.3.1.41
   H+ + Malonyl-[acyl-carrier protein] + Cis-tetradec-7-enoyl-[acyl-carrier protein] (n-C14:1) → 3-oxo-cis-palm-9-eoyl-[acyl-carrier protein] + Acyl carrier protein + CO2  (cytosol)
   Genes: WP_045165826.1 or WP_045165830.1

54. 3-oxoacyl-[acyl-carrier-protein] reductase (n-C16:1) (3OAR161), EC 1.1.1.100
   3-oxo-cis-palm-9-eoyl-[acyl-carrier protein] + H+ + NADPH → (R)-3-hydroxy-cis-palm-9-eoyl-[acyl-carrier protein] + NADP+  (cytosol)
   Genes: WP_045165828.1

55. 3-hydroxyacyl-[acyl-carrier-protein] dehydratase (n-C16:1) (3HAD161), EC 4.2.1.61
   (R)-3-hydroxy-cis-palm-9-eoyl-[acyl-carrier protein] → H2O + Trans-3-cis-9-palmitoleoyl-[acyl-carrier protein]  (cytosol)
   Genes: WP_045165199.1

56. Enoyl-[acyl-carrier-protein] reductase (NADPH) (n-C16:1) (EAR161y), EC 1.3.1.10
   H+ + NADPH + Trans-3-cis-9-palmitoleoyl-[acyl-carrier protein] → Cis-hexadec-9-enoyl-[acyl-carrier protein] (n-C16:1) + NADP+  (cytosol)

57. D-alanine-D-alanine ligase (reversible) (ALAALAr), EC 6.3.2.4
   2 D-Alanine + ATP ⇌ ADP + D-Alanyl-D-alanine + H+ + Phosphate  (cytosol)
   Genes: WP_045165193.1

58. UDP-N-acetylmuramoyl-L-alanyl-D-glutamyl-meso-2,6-diaminopimeloyl-D-alanyl-D-alanine synthetase (UGMDDS), EC 6.3.2.10
   D-Alanyl-D-alanine + ATP + UDP-N-acetylmuramoyl-L-alanyl-D-gamma-glutamyl-meso-2,6-diaminopimelate → ADP + H+ + Phosphate + UDP-N-acetylmuramoyl-L-alanyl-D-glutamyl-meso-2,6-diaminopimeloyl-D-alanyl-D-alanine  (cytosol)
   Genes: WP_045165649.1

59. Phospho-N-acetylmuramoyl-pentapeptide-transferase (meso-2,6-diaminopimelate) (PAPPT3), EC 2.7.8.13
   Undecaprenyl phosphate + UDP-N-acetylmuramoyl-L-alanyl-D-glutamyl-meso-2,6-diaminopimeloyl-D-alanyl-D-alanine → Undecaprenyl-diphospho-N-acetylmuramoyl-L-alanyl-D-glutamyl-meso-2,6-diaminopimeloyl-D-alanyl-D-alanine + UMP  (cytosol)
   Genes: WP_045165650.1

60. UDP-N-acetylglucosamine-N-acetylmuramyl-(pentapeptide)pyrophosphoryl-undecaprenol N-acetylglucosamine transferase (UAGPT3), EC 2.4.1.227
   UDP-N-acetyl-D-glucosamine + Undecaprenyl-diphospho-N-acetylmuramoyl-L-alanyl-D-glutamyl-meso-2,6-diaminopimeloyl-D-alanyl-D-alanine → H+ + Undecaprenyl-diphospho-N-acetylmuramoyl-(N-acetylglucosamine)-L-ala-D-glu-meso-2,6-diaminopimeloyl-D-ala-D-ala + UDP  (cytosol)
   Genes: WP_045165652.1

61. PBP substrate translocator (UAAGMDt)
   Undecaprenyl-diphospho-N-acetylmuramoyl-(N-acetylglucosamine)-L-ala-D-glu-meso-2,6-diaminopimeloyl-D-ala-D-ala [cytosol] ⇌ Undecaprenyl-diphospho-N-acetylmuramoyl-(N-acetylglucosamine)-L-ala-D-glu-meso-2,6-diaminopimeloyl-D-ala-D-ala [extracellular space]
   Genes: WP_045165654.1

62. Murein polymerizing transglycosylase 2 (three linked units) (MPTG2ex)
   Two linked disacharide pentapeptide murein units (uncrosslinked, middle of chain) + Undecaprenyl-diphospho-N-acetylmuramoyl-(N-acetylglucosamine)-L-ala-D-glu-meso-2,6-diaminopimeloyl-D-ala-D-ala → H+ + Three linked disacharide pentapeptide murein units (uncrosslinked, middle of chain) + Undecaprenyl diphosphate  (extracellular space)
   Genes: WP_045164483.1

63. Murein crosslinking transpeptidase 1A:(A2pm->D-ala) (periplasm) (MCTP2Aex)
   Three linked disacharide pentapeptide murein units (uncrosslinked, middle of chain) → 2 D-Alanine + Three disacharide linked murein units (pentapeptide crosslinked tetrapeptide (A2pm->D-ala) tetrapeptide corsslinked tetrapeptide (A2pm->D-ala)) (middle of chain)  (extracellular space)
   Genes: WP_045164483.1

64. Murein D,D-carboxypeptidase (murein5px4px4p) (periplasm) (MDDCP2ex), EC 3.4.16.4
   H2O + Three disacharide linked murein units (pentapeptide crosslinked tetrapeptide (A2pm->D-ala) tetrapeptide corsslinked tetrapeptide (A2pm->D-ala)) (middle of chain) → D-Alanine + Three disacharide linked murein units (tetrapeptide crosslinked tetrapeptide (A2pm->D-ala) & tetrapeptide corsslinked tetrapeptide (A2pm->D-ala)) (middle of chain)  (extracellular space)
   Genes: WP_045164658.1

65. Undecaprenyl-diphosphatase (periplasm) (UDCPDPex)
   H2O + Undecaprenyl diphosphate → H+ + Phosphate + Undecaprenyl phosphate  (extracellular space)
   Genes: WP_045165084.1

66. Murein polymerizing transglycosylase (MPTGex)
   2 Undecaprenyl-diphospho-N-acetylmuramoyl-(N-acetylglucosamine)-L-ala-D-glu-meso-2,6-diaminopimeloyl-D-ala-D-ala → 2 H+ + Two linked disacharide pentapeptide murein units (uncrosslinked, middle of chain) + 2 Undecaprenyl diphosphate  (extracellular space)
   Genes: WP_045164483.1

67. Murein crosslinking transpeptidase 1A:(A2pm->D-ala) (periplasm) (MCTP1Aex)
   Two linked disacharide pentapeptide murein units (uncrosslinked, middle of chain) → D-Alanine + Two disacharide linked murein units, pentapeptide crosslinked tetrapeptide (A2pm->D-ala) (middle of chain)  (extracellular space)
   Genes: WP_045164483.1

68. Murein D,D-carboxypeptidase (murein5px4p) (periplasm) (MDDCP1ex), EC 3.4.16.4
   H2O + Two disacharide linked murein units, pentapeptide crosslinked tetrapeptide (A2pm->D-ala) (middle of chain) → D-Alanine + Two disacharide linked murein units, tetrapeptide corsslinked tetrapeptide (A2pm->D-ala) (middle of chain)  (extracellular space)
   Genes: WP_045164658.1

69. Murein crosslinking transpeptidase 1B:(A2pm->A2pm) (periplasm) (MCTP1Bex)
   Two linked disacharide pentapeptide murein units (uncrosslinked, middle of chain) → D-Alanyl-D-alanine + Two disacharide linked murein units, pentapeptide corsslinked tripeptide (A2pm->A2pm) (middle of chain)  (extracellular space)
   Genes: WP_045164483.1

70. Murein D,D-carboxypeptidase (murein5p5p) (periplasm) (MDDCP3ex), EC 3.4.16.4
   H2O + Two linked disacharide pentapeptide murein units (uncrosslinked, middle of chain) → D-Alanine + Two linked disacharide pentapeptide and tetrapeptide murein units (uncrosslinked, middle of chain)  (extracellular space)
   Genes: WP_045164658.1

71. Murein D,D-carboxypeptidase (murein5p4p) (periplasm) (MDDCP4ex), EC 3.4.16.4
   H2O + Two linked disacharide pentapeptide and tetrapeptide murein units (uncrosslinked, middle of chain) → D-Alanine + Two linked disacharide tetrapeptide murein units (uncrosslinked, middle of chain)  (extracellular space)
   Genes: WP_045164658.1

72. Fatty-acid-CoA ligase (decanoate transport via vectoral Co-A coupling) (FACOAL100t2pp)
   ATP [cytosol] + CoA [cytosol] + Decanoate (n-C10:0) [periplasm] + H+ [periplasm] → AMP [cytosol] + Decanoyl-CoA (n-C10:0CoA) [cytosol] + H+ [cytosol] + Diphosphate [cytosol]
   Genes: WP_045165657.1

73. Fatty-acid-CoA thioesterase (decanoate) (FACOAE100), EC 3.1.2.2
   Decanoyl-CoA (n-C10:0CoA) + H2O → CoA + Decanoate (n-C10:0) + H+  (cytosol)

74. Fatty-acid-CoA ligase (dodecanoate transport via vectoral Co-A coupling) (FACOAL120t2pp)
   ATP [cytosol] + CoA [cytosol] + Dodecanoate (n-C12:0) [periplasm] + H+ [periplasm] → AMP [cytosol] + Dodecanoyl-CoA (n-C12:0CoA) [cytosol] + H+ [cytosol] + Diphosphate [cytosol]
   Genes: WP_045165657.1

75. Fatty-acid-CoA thioesterase (dodecanoate) (FACOAE120), EC 3.1.2.2
   Dodecanoyl-CoA (n-C12:0CoA) + H2O → CoA + Dodecanoate (n-C12:0) + H+  (cytosol)

76. Fatty-acid-CoA ligase (tetradecanoate transport via vectoral Co-A coupling) (FACOAL140t2pp)
   ATP [cytosol] + CoA [cytosol] + H+ [periplasm] + Tetradecanoate (n-C14:0) [periplasm] → AMP [cytosol] + H+ [cytosol] + Diphosphate [cytosol] + Tetradecanoyl-CoA (n-C14:0CoA) [cytosol]
   Genes: WP_045165657.1

77. Fatty-acid-CoA thioesterase (tetradecanoate) (FACOAE140), EC 3.1.2.2
   H2O + Tetradecanoyl-CoA (n-C14:0CoA) → CoA + H+ + Tetradecanoate (n-C14:0)  (cytosol)

78. Fatty-acid-CoA ligase (tetradecenoate transport via vectoral Co-A coupling) (FACOAL141t2pp)
   ATP [cytosol] + CoA [cytosol] + H+ [periplasm] + Tetradecenoate (n-C14:1) [periplasm] → AMP [cytosol] + H+ [cytosol] + Diphosphate [cytosol] + Tetradecenoyl-CoA (n-C14:1CoA) [cytosol]
   Genes: WP_045165657.1

79. Fatty-acid-CoA thioesterase (tetradecenoate) (FACOAE141)
   H2O + Tetradecenoyl-CoA (n-C14:1CoA) → CoA + H+ + Tetradecenoate (n-C14:1)  (cytosol)

80. Fatty-acid-CoA ligase (hexadecanoate transport via vectoral Co-A coupling) (FACOAL160t2pp)
   ATP [cytosol] + CoA [cytosol] + H+ [periplasm] + Hexadecanoate (n-C16:0) [periplasm] → AMP [cytosol] + H+ [cytosol] + Palmitoyl-CoA (n-C16:0CoA) [cytosol] + Diphosphate [cytosol]
   Genes: WP_045165657.1

81. Fatty-acid-CoA thioesterase (hexadecanoate) (FACOAE160), EC 3.1.2.22
   H2O + Palmitoyl-CoA (n-C16:0CoA) → CoA + H+ + Hexadecanoate (n-C16:0)  (cytosol)

82. Fatty-acid-CoA ligase (hexadecenoate transport via vectoral Co-A coupling) (FACOAL161t2pp)
   ATP [cytosol] + CoA [cytosol] + H+ [periplasm] + Hexadecenoate (n-C16:1) [periplasm] → AMP [cytosol] + H+ [cytosol] + Hexadecenoyl-CoA (n-C16:1CoA) [cytosol] + Diphosphate [cytosol]
   Genes: WP_045165657.1

83. Fatty-acid-CoA thioesterase (hexadecenoate) (FACOAE161)
   H2O + Hexadecenoyl-CoA (n-C16:1CoA) → CoA + H+ + Hexadecenoate (n-C16:1)  (cytosol)

84. Fatty-acid-CoA ligase (octadecanoate transport via vectoral Co-A coupling) (FACOAL180t2pp)
   ATP [cytosol] + CoA [cytosol] + H+ [periplasm] + Octadecanoate (n-C18:0) [periplasm] → AMP [cytosol] + H+ [cytosol] + Diphosphate [cytosol] + Stearoyl-CoA (n-C18:0CoA) [cytosol]
   Genes: WP_045165657.1

85. Fatty-acid-CoA thioesterase (octadecanoate) (FACOAE180), EC 3.1.2.2
   H2O + Stearoyl-CoA (n-C18:0CoA) → CoA + H+ + Octadecanoate (n-C18:0)  (cytosol)

86. Fatty-acid-CoA ligase (octadecenoate transport via vectoral Co-A coupling) (FACOAL181t2pp)
   ATP [cytosol] + CoA [cytosol] + H+ [periplasm] + Octadecenoate (n-C18:1) [periplasm] → AMP [cytosol] + H+ [cytosol] + Octadecenoyl-CoA (n-C18:1CoA) [cytosol] + Diphosphate [cytosol]
   Genes: WP_045165657.1

87. Fatty-acid-CoA thioesterase (octadecenoate) (FACOAE181)
   H2O + Octadecenoyl-CoA (n-C18:1CoA) → CoA + H+ + Octadecenoate (n-C18:1)  (cytosol)

88. Fatty-acid-CoA ligase (hexanoate transport via vectoral Co-A coupling) (FACOAL60t2pp)
   ATP [cytosol] + CoA [cytosol] + H+ [periplasm] + Hexanoate (n-C6:0) [periplasm] → AMP [cytosol] + H+ [cytosol] + Hexanoyl-CoA (n-C6:0CoA) [cytosol] + Diphosphate [cytosol]
   Genes: WP_045165657.1

89. Fatty-acid-CoA thioesterase (hexanoate) (FACOAE60)
   H2O + Hexanoyl-CoA (n-C6:0CoA) → CoA + H+ + Hexanoate (n-C6:0)  (cytosol)

90. Fatty-acid-CoA ligase (octanoate transport via vectoral Co-A coupling) (FACOAL80t2pp)
   ATP [cytosol] + CoA [cytosol] + H+ [periplasm] + Octanoate (n-C8:0) [periplasm] → AMP [cytosol] + H+ [cytosol] + Octanoyl-CoA (n-C8:0CoA) [cytosol] + Diphosphate [cytosol]
   Genes: WP_045165657.1

91. Fatty-acid-CoA thioesterase (octanoate) (FACOAE80)
   H2O + Octanoyl-CoA (n-C8:0CoA) → CoA + H+ + Octanoate (n-C8:0)  (cytosol)

92. Glucosamine-1-phosphate N-acetyltransferase (G1PACT), EC 2.3.1.157
   Acetyl-CoA + D-Glucosamine 1-phosphate → N-Acetyl-D-glucosamine 1-phosphate + CoA + H+  (cytosol)
   Genes: WP_045165342.1

93. UDP-N-acetylglucosamine diphosphorylase (UAGDP), EC 2.7.7.23
   N-Acetyl-D-glucosamine 1-phosphate + H+ + UTP → Diphosphate + UDP-N-acetyl-D-glucosamine  (cytosol)
   Genes: WP_045165342.1

94. UDP-N-acetylglucosamine 1-carboxyvinyltransferase (UAGCVT), EC 2.5.1.7
   Phosphoenolpyruvate + UDP-N-acetyl-D-glucosamine → Phosphate + UDP-N-acetyl-3-O-(1-carboxyvinyl)-D-glucosamine  (cytosol)
   Genes: WP_045165346.1

95. UDP-N-acetylenolpyruvoylglucosamine reductase (UAPGR), EC 1.3.1.98
   H+ + NADPH + UDP-N-acetyl-3-O-(1-carboxyvinyl)-D-glucosamine → NADP+ + UDP-N-acetylmuramate  (cytosol)
   Genes: WP_045165380.1

96. UDP-N-acetylmuramoyl-L-alanine synthetase (UAMAS), EC 6.3.2.8
   L-Alanine + ATP + UDP-N-acetylmuramate → ADP + H+ + Phosphate + UDP-N-acetylmuramoyl-L-alanine  (cytosol)
   Genes: WP_045166197.1

97. UDP-N-acetylmuramoyl-L-alanyl-D-glutamate synthetase (UAMAGS), EC 6.3.2.9
   ATP + D-Glutamate + UDP-N-acetylmuramoyl-L-alanine → ADP + H+ + Phosphate + UDP-N-acetylmuramoyl-L-alanyl-D-glutamate  (cytosol)
   Genes: WP_045165878.1

98. UDP-N-acetylmuramoyl-L-alanyl-D-glutamyl-meso-2,6-diaminopimelate synthetase (UAAGDS), EC 6.3.2.13
   Meso-2,6-Diaminoheptanedioate + ATP + UDP-N-acetylmuramoyl-L-alanyl-D-glutamate → ADP + H+ + Phosphate + UDP-N-acetylmuramoyl-L-alanyl-D-gamma-glutamyl-meso-2,6-diaminopimelate  (cytosol)
   Genes: WP_045165045.1 or WP_045165648.1

99. Alpha-D-glucose cytidylyltransferase (G1PCTYT), EC 2.7.7.33
   CTP + D-Glucose 1-phosphate + H+ ⇌ Diphosphate + CDP-glucose  (cytosol)

100. CDP glucose 4 6 dehydratase (CDPGLC46DH), EC 4.2.1.45
   CDP-glucose → H2O + CDP-4-dehydro-6-deoxy-D-glucose  (cytosol)

101. CDP 4 dehydro 6 deoxyglucose reductase (CDP4D6DGLCRx)
   H+ + NADH + CDP-4-dehydro-6-deoxy-D-glucose → H2O + NAD+ + CDP-4-dehydro-3-6-dideoxy-D-glucose  (cytosol)

102. CDP abequose synthase (CDPABEQS)
   H+ + NADH + CDP-4-dehydro-3-6-dideoxy-D-glucose → NAD+ + CDP-abequose  (cytosol)

103. Abequosyl transferase (UDCPAT)
   CDP-abequose + Undecaprenyl diphosphate galactose-rhamnose-mannose → CDP + H+ + Undecaprenyl diphosphate galactose-rhamnose-mannose-abequose  (cytosol)

104. O-antigen Acetyl-Transferase (OACT)
   Acetyl-CoA + Undecaprenyl diphosphate galactose-rhamnose-mannose-abequose → CoA + Undecaprenyl diphosphate galactose-rhamnose-mannose-abequose-acetyl  (cytosol)

105. Glucose-1-phosphate thymidylyltransferase (G1PTT), EC 2.7.7.24
   DTTP + D-Glucose 1-phosphate + H+ → DTDPglucose + Diphosphate  (cytosol)

106. DTDPglucose 4,6-dehydratase (TDPGDH), EC 4.2.1.46
   DTDPglucose → DTDP-4-dehydro-6-deoxy-D-glucose + H2O  (cytosol)

107. DTDP-4-dehydrorhamnose 3,5-epimerase (TDPDRE), EC 5.1.3.13
   DTDP-4-dehydro-6-deoxy-D-glucose → DTDP-4-dehydro-6-deoxy-L-mannose  (cytosol)

108. DTDP-4-dehydrorhamnose reductase (TDPDRR), EC 1.1.1.133
   DTDP-4-dehydro-6-deoxy-L-mannose + H+ + NADPH → DTDP-L-rhamnose + NADP+  (cytosol)

109. Rhamnosyl transferase (UDCPRT)
   DTDP-L-rhamnose + Undecaprenyl diphosphate galactose → DTDP + H+ + Undecaprenyl diphosphate galactose-rhamnose  (cytosol)

110. Mannosyl transferase (UDCPMT)
   GDP-D-mannose + Undecaprenyl diphosphate galactose-rhamnose → GDP + H+ + Undecaprenyl diphosphate galactose-rhamnose-mannose  (cytosol)

111. UTP-glucose-1-phosphate uridylyltransferase (irreversible) (GALUi), EC 2.7.7.9
   D-Glucose 1-phosphate + H+ + UTP → Diphosphate + UDPglucose  (cytosol)
   Genes: WP_045165903.1

112. UDPglucose 6-dehydrogenase (UDPGD), EC 1.1.1.22
   H2O + 2 NAD+ + UDPglucose → 3 H+ + 2 NADH + UDP-D-glucuronate  (cytosol)
   Genes: WP_045164639.1 or WP_045165069.1

113. Glutamine-fructose-6-phosphate transaminase (GF6PTA), EC 2.6.1.16
   D-Fructose 6-phosphate + L-Glutamine → D-Glucosamine 6-phosphate + L-Glutamate  (cytosol)
   Genes: WP_045165354.1 or WP_045165601.1

114. Phosphoglucosamine mutase (PGAMT), EC 5.4.2.10
   D-Glucosamine 1-phosphate ⇌ D-Glucosamine 6-phosphate  (cytosol)
   Genes: WP_045165459.1

115. Glutamate racemase (GLUR), EC 5.1.1.3
   D-Glutamate ⇌ L-Glutamate  (cytosol)
   Genes: WP_045165192.1

116. Murein D,D-carboxypeptidase (murein5p3p) (periplasm) (MDDCP5ex), EC 3.4.16.4
   H2O + Two linked disacharide pentapeptide and tripeptide murein units (uncrosslinked, middle of chain) → D-Alanine + Two linked disacharide tetrapeptide and tripeptide murein units (uncrosslinked, middle of chain)  (extracellular space)
   Genes: WP_045164658.1

117. Undecaprenyl-diphosphatase (UDCPDP)
   H2O + Undecaprenyl diphosphate → H+ + Phosphate + Undecaprenyl phosphate  (cytosol)
   Genes: WP_045165084.1

118. Undecaprenol-phosphate galactosephosphotransferase (UDCPGT)
   2 H+ + Undecaprenyl phosphate + UDPgalactose → UMP + Undecaprenyl diphosphate galactose  (cytosol)

119. GDP-mannose phyrophosphatase (GDPMNP), EC 3.6.1.21
   GDP-D-mannose + H2O → GMP + 2 H+ + D-Mannose 1-phosphate  (cytosol)

120. Mannose-1-phosphate guanylyltransferase (GDP) (MAN1PT2), EC 2.7.7.22
   GDP + H+ + D-Mannose 1-phosphate → GDP-D-mannose + Phosphate  (cytosol)
   Genes: WP_045164830.1

Genes: WP_045165199.1, WP_045165828.1, WP_045165826.1, WP_045165830.1, WP_045165193.1, WP_045165657.1, WP_045165342.1, WP_045165903.1, WP_045165354.1, WP_045165601.1, WP_045165192.1, WP_045164830.1, WP_045164483.1, WP_045164658.1, WP_045165650.1, WP_045165459.1, WP_045165045.1, WP_045165648.1, WP_045165654.1, WP_045165346.1, WP_045165652.1, WP_045165878.1, WP_045166197.1, WP_045165380.1, WP_045165084.1, WP_045164639.1, WP_045165069.1, WP_045165649.1